Organism: Clavibacter michiganensis subsp. michiganensis NCPPB 382. Proteins placed by automatic annotation (unreviewed entries).

Sub-pathway: IMP from hypoxanthine
Step 1 of 1: hypoxanthine phosphoribosyltransferase (EC 2.4.2.8). Genes: hptA (CMM_0843, A5CP82)
  IMP + diphosphate = hypoxanthine + 5-phospho-alpha-D-ribose 1-diphosphate [RHEA:17973]
  GMP + diphosphate = guanine + 5-phospho-alpha-D-ribose 1-diphosphate [RHEA:25424]

Pathway: IMP biosynthesis via salvage pathway (purine metabolism) in Clavibacter michiganensis subsp. michiganensis NCPPB 382.
